One subsystem of EMBL GEMs Pleomorphomonas koreensis DSM 23070, a genome-scale metabolic model of Pleomorphomonas koreensis DSM 23070: 85 reactions and 93 genes.
The model file names no subsystems; reactions are grouped by the subsystem or pathway that their identifiers have in BiGG, VMH, KEGG or MetaCyc, so a group may be only a fragment of its pathway.

reaction | equation | compartment | EC | gene rule | PMID
2 Phosphoglycolate transport inout via proton symport | H+ [extracellular space] + 2-Phosphoglycolate [extracellular space] <-> 2-Phosphoglycolate [cytosol] + H+ [cytosol] | several | - | - | -
3  AMP transport inout via proton symport | 3'-AMP [extracellular space] + H+ [extracellular space] <-> H+ [cytosol] + 3'-AMP [cytosol] | several | - | - | -
3  CMP transport in via proton symport | 3'-cmp [extracellular space] + H+ [extracellular space] <-> H+ [cytosol] + 3'-cmp [cytosol] | several | - | - | -
Guanosine 3  phsophate transport inout via proton symport | 3'-GMP [extracellular space] + H+ [extracellular space] <-> H+ [cytosol] + 3'-GMP [cytosol] | several | - | - | -
3  UMP transport in via proton symport | 3'-UMP [extracellular space] + H+ [extracellular space] <-> H+ [cytosol] + 3'-UMP [cytosol] | several | - | - | -
4-hydroxy-L-threonine transport | 4-Hydroxy-L-threonine [extracellular space] <-> 4-Hydroxy-L-threonine [periplasm] | several | - | WP_026783313.1 | -
5 Methylthio D ribose transport inout via proton symport | 5-Methylthio-D-ribose [extracellular space] + H+ [extracellular space] <-> 5-Methylthio-D-ribose [cytosol] + H+ [cytosol] | several | - | - | -
L-arabinose transport via ABC system | ATP [cytosol] + H2O [cytosol] + L-Arabinose [extracellular space] -> ADP [cytosol] + L-Arabinose [cytosol] + H+ [cytosol] + Phosphate [cytosol] | several | 3.6.3.17 | (WP_026782855.1 and WP_026782856.1 and WP_053239651.1) or (WP_026783936.1 and WP_036789350.1 and WP_084798665.1) | -
L aspartate reversible transport via proton symport | L-Aspartate [extracellular space] + H+ [extracellular space] <-> L-Aspartate [cytosol] + H+ [cytosol] | several | - | WP_026783049.1 | -
Cadminum transport out via antiport | Cadmium [cytosol] + H+ [extracellular space] + Potassium [extracellular space] -> H+ [cytosol] + Potassium [cytosol] + Cadmium [extracellular space] | several | - | - | -
Oligo-cellulose (6) transport via ABC system | ATP [cytosol] + H2O [cytosol] + Cellulose (n=6 repeating units) [extracellular space] -> ADP [cytosol] + H+ [cytosol] + Phosphate [cytosol] + Cellulose (n=6 repeating units) [cytosol] | several | - | WP_026781836.1 and WP_026781837.1 and WP_026781838.1 and WP_053239424.1 and WP_084798225.1 | -
Oligo-cellulose transport via ABC system | ATP [cytosol] + H2O [cytosol] + Cellulose (n=4 repeating units) [extracellular space] -> ADP [cytosol] + H+ [cytosol] + Phosphate [cytosol] + Cellulose (n=4 repeating units) [cytosol] | several | - | WP_026781836.1 and WP_026781837.1 and WP_026781838.1 and WP_053239424.1 and WP_084798225.1 | -
Cellobiose transport via ATP transporter | ATP [cytosol] + H2O [cytosol] + Cellobiose [extracellular space] -> ADP [cytosol] + H+ [cytosol] + Phosphate [cytosol] + Cellobiose [cytosol] | several | - | WP_026781836.1 and WP_026781837.1 and WP_026781838.1 and WP_053239424.1 and WP_084798225.1 | -
Choline transport via ABC system | ATP [cytosol] + H2O [cytosol] + Choline [extracellular space] -> ADP [cytosol] + Choline [cytosol] + H+ [cytosol] + Phosphate [cytosol] | several | - | WP_026783926.1 and WP_026783928.1 and WP_026783929.1 and WP_084798484.1 | -
Citrate transport in via Ni complex | Citrate [extracellular space] + H+ [extracellular space] + Nickel [extracellular space] -> Citrate [cytosol] + H+ [cytosol] + Nickel [cytosol] | several | - | - | -
Citrate transport in via Zn complex | Citrate [extracellular space] + H+ [extracellular space] + Zinc [extracellular space] -> Citrate [cytosol] + H+ [cytosol] + Zinc [cytosol] | several | - | - | -
Chromate transport out via proton antiport | H+ [extracellular space] + Chromate [cytosol] -> H+ [cytosol] + Chromate [extracellular space] | several | - | WP_012561408.1 | -
Dodecanoate transport via proton symport | Dodecanoate (n-C12:0) [periplasm] + H+ [periplasm] -> Dodecanoate (n-C12:0) [cytosol] + H+ [cytosol] | several | - | - | -
Dextrin transport in via proton symport | H+ [extracellular space] + Dextrin [extracellular space] -> H+ [cytosol] + Dextrin [cytosol] | several | - | - | -
1-deoxy-d-xyluose transport | 1-deoxy-D-xylulose [extracellular space] <-> 1-deoxy-D-xylulose [periplasm] | several | - | WP_026783313.1 | -
Ethanolamine transport inout via proton symport | Ethanolamine [extracellular space] + H+ [extracellular space] -> Ethanolamine [cytosol] + H+ [cytosol] | several | - | WP_053239734.1 | -
Iron (II) transport via ABC system | ATP [cytosol] + H2O [cytosol] + Fe2+ [extracellular space] -> ADP [cytosol] + Fe2+ [cytosol] + H+ [cytosol] + Phosphate [cytosol] | several | - | WP_026781975.1 or WP_026784959.1 or WP_053240136.1 or (WP_036790191.1 and WP_084798635.1) | -
Iron (III) transport via ABC system | ATP [cytosol] + H2O [cytosol] + Fe3+ [extracellular space] -> ADP [cytosol] + Fe3+ [cytosol] + H+ [cytosol] + Phosphate [cytosol] | several | 3.6.3.30 | WP_036790191.1 and WP_084798635.1 | -
Ferric iron uptake, plasma membrane | Fe3+ [extracellular space] -> Fe3+ [cytosol] | several | - | WP_026783631.1 and WP_026783632.1 and WP_036790755.1 | -
D-fructose transport via PEP:Pyr PTS | Phosphoenolpyruvate [cytosol] + D-Fructose [extracellular space] -> D-Fructose 1-phosphate [cytosol] + Pyruvate [cytosol] | several | - | WP_026781965.1 or (WP_026784478.1 and WP_026784480.1) or (WP_026782143.1 and WP_026783333.1 and WP_026784977.1) | -
Fumarate reversible transport via symport | Fumarate [extracellular space] + H+ [extracellular space] <-> Fumarate [cytosol] + H+ [cytosol] | several | - | WP_026783049.1 | -
D-galactonate transport via proton symport, reversible | D-Galactonate [extracellular space] + H+ [extracellular space] <-> D-Galactonate [cytosol] + H+ [cytosol] | several | - | - | -
Galactitol transport via PEP:Pyr PTS | Phosphoenolpyruvate [cytosol] + Galactitol [extracellular space] -> Galactitol 1-phosphate [cytosol] + Pyruvate [cytosol] | several | - | - | -
D-glucose transport via ABC system | ATP [cytosol] + H2O [cytosol] + D-Glucose [extracellular space] -> ADP [cytosol] + D-Glucose [cytosol] + H+ [cytosol] + Phosphate [cytosol] | several | 3.6.3.17 | WP_026784263.1 and WP_026784643.1 and WP_084798535.1 | -
D gluconate transport via proton symport | H+ [extracellular space] + D Gluconate [extracellular space] -> H+ [cytosol] + D Gluconate [cytosol] | several | - | WP_026783542.1 | -
D-gluconate transport via proton symport, reversible | D-Gluconate [extracellular space] + H+ [extracellular space] <-> D-Gluconate [cytosol] + H+ [cytosol] | several | - | WP_026783542.1 | -
L-glutamate transport via ABC system | ATP [cytosol] + H2O [cytosol] + L-Glutamate [extracellular space] -> ADP [cytosol] + L-Glutamate [cytosol] + H+ [cytosol] + Phosphate [cytosol] | several | 3.6.3.21 | WP_026782288.1 and WP_084798313.1 | -
L glutamate transport via proton symport  reversible | L-Glutamate [extracellular space] + H+ [extracellular space] <-> L-Glutamate [cytosol] + H+ [cytosol] | several | - | WP_026783049.1 | -
Glucan transport via ATP transporter | ATP [cytosol] + H2O [cytosol] + Beta-1,3/1,4-glucan (Barley, n=6, Glc beta1->3,4 Glc) [extracellular space] -> ADP [cytosol] + H+ [cytosol] + Phosphate [cytosol] + Beta-1,3/1,4-glucan (Barley, n=6, Glc beta1->3,4 Glc) [cytosol] | several | - | - | -
Glucan transport via ATP transporter | ATP [cytosol] + H2O [cytosol] + Beta-1,3/1,4-glucan (Barley, n=4, Glc beta1->3,4 Glc) [extracellular space] -> ADP [cytosol] + H+ [cytosol] + Phosphate [cytosol] + Beta-1,3/1,4-glucan (Barley, n=4, Glc beta1->3,4 Glc) [cytosol] | several | - | - | -
Na+/glutamate symport | L-Glutamate [extracellular space] + Sodium [extracellular space] -> L-Glutamate [cytosol] + Sodium [cytosol] | several | - | WP_026783049.1 | -
Glycine transport via ABC system | ATP [cytosol] + H2O [cytosol] + Glycine [periplasm] -> ADP [cytosol] + Glycine [cytosol] + H+ [cytosol] + Phosphate [cytosol] | several | - | WP_026784545.1 and WP_026784547.1 and WP_026784548.1 and WP_084798583.1 | -
Glycine betaine transport via ABC system | ATP [cytosol] + H2O [cytosol] + Glycine betaine [extracellular space] -> ADP [cytosol] + Glycine betaine [cytosol] + H+ [cytosol] + Phosphate [cytosol] | several | - | WP_026783926.1 and WP_026783928.1 and WP_026783929.1 and WP_084798484.1 | -
Glycine betaine transport via proton symport, reversible | Glycine betaine [extracellular space] + H+ [extracellular space] <-> Glycine betaine [cytosol] + H+ [cytosol] | several | - | - | -
Sn-Glycerol 3-phosphate transport via ABC system | ATP [cytosol] + H2O [cytosol] + Glycerol 3-phosphate [extracellular space] -> ADP [cytosol] + Glycerol 3-phosphate [cytosol] + H+ [cytosol] + Phosphate [cytosol] | several | 3.6.3.20 | WP_026781842.1 and WP_026782840.1 and WP_026782936.1 | -
Hexadecanoate transport via proton symport | H+ [periplasm] + Hexadecanoate (n-C16:0) [periplasm] -> H+ [cytosol] + Hexadecanoate (n-C16:0) [cytosol] | several | - | WP_026783323.1 | -
Mercury transport | Hg2+ [extracellular space] <-> Hg2+ [cytosol] | several | - | WP_026782153.1 | -
L histidine reversible transport via proton symport | H+ [extracellular space] + L-Histidine [extracellular space] <-> H+ [cytosol] + L-Histidine [cytosol] | several | - | WP_084798626.1 | -
Potassium ABC transporter | ATP [cytosol] + H2O [cytosol] + Potassium [extracellular space] -> ADP [cytosol] + H+ [cytosol] + Potassium [cytosol] + Phosphate [cytosol] | several | 3.6.3.12 | WP_012561357.1 and WP_026783614.1 and WP_026783615.1 | -
Lactose transport via ABC system (import) | ATP [cytosol] + H2O [cytosol] + Lactose [extracellular space] -> ADP [cytosol] + H+ [cytosol] + Lactose [cytosol] + Phosphate [cytosol] | several | - | WP_026782935.1 and WP_026783936.1 and WP_026784948.1 | -
Laminoribiose transport via ABC-transporter | ATP [cytosol] + H2O [cytosol] + Laminaribiose [extracellular space] -> ADP [cytosol] + H+ [cytosol] + Phosphate [cytosol] + Laminaribiose [cytosol] | several | - | - | -
L lysine transport out via proton antiport reversible | L-Lysine [cytosol] + H+ [extracellular space] -> H+ [cytosol] + L-Lysine [extracellular space] | several | - | WP_026784013.1 | -
L malate reversible transport via proton symport | H+ [extracellular space] + L-Malate [extracellular space] <-> H+ [cytosol] + L-Malate [cytosol] | several | - | WP_026783049.1 | -
Namalate symporter | L-Malate [extracellular space] + Sodium [extracellular space] -> L-Malate [cytosol] + Sodium [cytosol] | several | - | WP_053239533.1 | -
Na+/malate symporter | L-Malate [extracellular space] + Sodium [extracellular space] -> L-Malate [periplasm] + Sodium [periplasm] | several | - | - | -
Maltose transport via ABC system | ATP [cytosol] + H2O [cytosol] + Maltose [extracellular space] -> ADP [cytosol] + H+ [cytosol] + Maltose [cytosol] + Phosphate [cytosol] | several | 3.6.3.19 | WP_026784263.1 and WP_026784643.1 and WP_084798535.1 | -
MALTHPabc | ATP [cytosol] + H2O [cytosol] + Maltoheptaose [extracellular space] -> ADP [cytosol] + H+ [cytosol] + Maltoheptaose [cytosol] + Phosphate [cytosol] | several | - | WP_026784263.1 and WP_026784643.1 and WP_084798535.1 | -
Mannobiose transport via ABC transporter | ATP [cytosol] + H2O [cytosol] + Mannobiose (beta-1,4) [extracellular space] -> ADP [cytosol] + H+ [cytosol] + Phosphate [cytosol] + Mannobiose (beta-1,4) [cytosol] | several | - | WP_026781836.1 and WP_026781837.1 and WP_026781838.1 and WP_053239424.1 and WP_084798225.1 | -
D-mannose transport via PEP:Pyr PTS | Phosphoenolpyruvate [cytosol] + D-Mannose [extracellular space] -> D-Mannose 6-phosphate [cytosol] + Pyruvate [cytosol] | several | - | WP_026781965.1 or (WP_026781965.1 and WP_026782143.1 and WP_026783333.1) | -
Mannotriose transport via ABC transporter | ATP [cytosol] + H2O [cytosol] + Mannotriose (beta-1,4) [extracellular space] -> ADP [cytosol] + H+ [cytosol] + Phosphate [cytosol] + Mannotriose (beta-1,4) [cytosol] | several | - | WP_026781836.1 and WP_026781837.1 and WP_026781838.1 and WP_053239424.1 and WP_084798225.1 | -
Mannotetraose transport via ABC transporter | ATP [cytosol] + H2O [cytosol] + Mannotetraose [extracellular space] -> ADP [cytosol] + H+ [cytosol] + Phosphate [cytosol] + Mannotetraose [cytosol] | several | - | WP_026781836.1 and WP_026781837.1 and WP_026781838.1 and WP_053239424.1 and WP_084798225.1 | -
Magnesium transport in/out via permease (no H+) | Magnesium [extracellular space] -> Magnesium [cytosol] | several | - | WP_026782480.1 or WP_053239948.1 | -
Mannitol transport via PEP:Pyr PTS | Phosphoenolpyruvate [cytosol] + D-Mannitol [extracellular space] -> D-Mannitol 1-phosphate [cytosol] + Pyruvate [cytosol] | several | - | WP_026782143.1 and WP_026783333.1 and WP_053239452.1 | -
Nitrate transport in via proton symport | H+ [extracellular space] + Nitrate [extracellular space] -> H+ [cytosol] + Nitrate [cytosol] | several | - | - | -
O-antigen unit (O5) translocase | H+ [periplasm] + Undecaprenyl diphosphate galactose-rhamnose-mannose-abequose-acetyl [cytosol] -> H+ [cytosol] + Undecaprenyl diphosphate galactose-rhamnose-mannose-abequose-acetyl [periplasm] | several | - | - | -
O-antigen unit (O5) translocase | Undecaprenyl diphosphate galactose-rhamnose-mannose-abequose-acetyl [periplasm] -> Undecaprenyl diphosphate galactose-rhamnose-mannose-abequose-acetyl [extracellular space] | several | - | - | -
Octadecanoate transport via proton symport | H+ [periplasm] + Octadecanoate (n-C18:0) [periplasm] -> H+ [cytosol] + Octadecanoate (n-C18:0) [cytosol] | several | - | - | -
Octadecenoate transport via proton symport | H+ [periplasm] + Octadecenoate (n-C18:1) [periplasm] -> H+ [cytosol] + Octadecenoate (n-C18:1) [cytosol] | several | - | - | -
Phosphate transport via ABC system | ATP [cytosol] + H2O [cytosol] + Phosphate [extracellular space] -> ADP [cytosol] + H+ [cytosol] + 2 Phosphate [cytosol] | several | 3.6.3.27 | WP_026785128.1 or (WP_026785125.1 and WP_026785126.1 and WP_026785127.1 and WP_026785128.1) | -
Phosphate transport in/out via three Na+ symporter | 3 Sodium [extracellular space] + Phosphate [extracellular space] -> 3 Sodium [cytosol] + Phosphate [cytosol] | several | - | WP_036791316.1 | -
Putrescine transport via ABC system | ATP [cytosol] + H2O [cytosol] + Putrescine [extracellular space] -> ADP [cytosol] + H+ [cytosol] + Phosphate [cytosol] + Putrescine [cytosol] | several | 3.6.3.31 | WP_026784427.1 and WP_026784429.1 and WP_036792280.1 and WP_036792307.1 | -
Agmatine/putrescine antiporter (periplasm) | Putrescine [cytosol] + Agmatine [periplasm] <-> Agmatine [cytosol] + Putrescine [periplasm] | several | - | - | -
Raffinose transport in via proton symport | H+ [extracellular space] + Raffinose [extracellular space] -> H+ [cytosol] + Raffinose [cytosol] | several | - | - | -
D-ribose transport via ABC system | ATP [cytosol] + H2O [cytosol] + D-Ribose [extracellular space] -> ADP [cytosol] + H+ [cytosol] + Phosphate [cytosol] + D-Ribose [cytosol] | several | 3.6.3.17 | (WP_026784263.1 and WP_026784643.1 and WP_084798535.1) or (WP_026781826.1 and WP_026783567.1 and WP_026783902.1 and WP_026784769.1) or (WP_026784167.1 and WP_026784169.1 and WP_026784170.1 and WP_053239923.1) | -
SKMt2 | H+ [extracellular space] + Shikimate [extracellular space] <-> H+ [cytosol] + Shikimate [cytosol] | several | - | WP_026785108.1 | -
Spermidine transport via ABC system | ATP [cytosol] + H2O [cytosol] + Spermidine [extracellular space] -> ADP [cytosol] + H+ [cytosol] + Phosphate [cytosol] + Spermidine [cytosol] | several | 3.6.3.31 | - | -
Sulfur diffusion | Sulfur [extracellular space] <-> Sulfur [cytosol] | several | - | none (spontaneous) | -
Sucrose ABC transporter (periplasm) | ATP [cytosol] + H2O [cytosol] + Sucrose [periplasm] -> ADP [cytosol] + H+ [cytosol] + Phosphate [cytosol] + Sucrose [cytosol] | several | - | WP_026784513.1 and WP_026784520.1 and WP_026784521.1 and WP_026784522.1 | -
Thiamine transport via ABC system | ATP [cytosol] + H2O [cytosol] + Thiamin [extracellular space] -> ADP [cytosol] + H+ [cytosol] + Phosphate [cytosol] + Thiamin [cytosol] | several | - | - | -
Trehalose  transport via ABC system | ATP [cytosol] + H2O [cytosol] + Trehalose [extracellular space] -> ADP [cytosol] + H+ [cytosol] + Phosphate [cytosol] + Trehalose [cytosol] | several | - | WP_026784263.1 and WP_026784643.1 and WP_084798535.1 | -
Trehalose transport via PEP:Pyr PTS | Phosphoenolpyruvate [cytosol] + Trehalose [extracellular space] -> Pyruvate [cytosol] + Alpha,alpha'-Trehalose 6-phosphate [cytosol] | several | 2.7.1.69 | - | -
Uracil transport in via proton symport | H+ [extracellular space] + Uracil [extracellular space] -> H+ [cytosol] + Uracil [cytosol] | several | - | WP_026781840.1 | -
Xylotriose ABC transport | ATP [cytosol] + H2O [cytosol] + Xylotriose [extracellular space] -> ADP [cytosol] + H+ [cytosol] + Phosphate [cytosol] + Xylotriose [cytosol] | several | - | WP_026782296.1 and WP_026782297.1 and WP_026782298.1 and WP_026782300.1 and WP_053239523.1 | -
D-xylose transport via ABC system | ATP [cytosol] + H2O [cytosol] + D-Xylose [extracellular space] -> ADP [cytosol] + H+ [cytosol] + Phosphate [cytosol] + D-Xylose [cytosol] | several | - | (WP_026782312.1 and WP_026782313.1 and WP_026782314.1) or (WP_026784263.1 and WP_026784643.1 and WP_084798535.1) or (WP_026782296.1 and WP_026782297.1 and WP_026782298.1 and WP_026782300.1 and WP_053239523.1) | -
Oligo-xylan ABC transport | ATP [cytosol] + H2O [cytosol] + Xylan (4 backbone units, 1 glcur side chain) [extracellular space] -> ADP [cytosol] + H+ [cytosol] + Phosphate [cytosol] + Xylan (4 backbone units, 1 glcur side chain) [cytosol] | several | - | WP_026782296.1 and WP_026782297.1 and WP_026782298.1 and WP_026782300.1 and WP_053239523.1 | -
Xylobiose ABC transport | ATP [cytosol] + H2O [cytosol] + Xylobiose [extracellular space] -> ADP [cytosol] + H+ [cytosol] + Phosphate [cytosol] + Xylobiose [cytosol] | several | - | WP_026782296.1 and WP_026782297.1 and WP_026782298.1 and WP_026782300.1 and WP_053239523.1 | -
Copper transport via ABC system | ATP [cytosol] + H2O [cytosol] + Cu2+ [extracellular space] -> ADP [cytosol] + Cu2+ [cytosol] + H+ [cytosol] + Phosphate [cytosol] | several | 3.6.3.4 | - | -
Copper export via ATPase | ATP [cytosol] + Cu2+ [cytosol] + H2O [cytosol] -> ADP [cytosol] + H+ [cytosol] + Phosphate [cytosol] + Cu2+ [extracellular space] | several | 3.6.3.4 | WP_053239844.1 or WP_084798281.1 | -
Formate transport in via proton symport | Formate [extracellular space] + H+ [extracellular space] -> Formate [cytosol] + H+ [cytosol] | several | - | WP_026784568.1 | -
Formate transport via diffusion | Formate [cytosol] -> Formate [extracellular space] | several | - | WP_026784568.1 | -

Genes: WP_026783313.1, WP_026782855.1, WP_026782856.1, WP_053239651.1, WP_026783936.1, WP_036789350.1, WP_084798665.1, WP_026783049.1, WP_026781836.1, WP_026781837.1, WP_026781838.1, WP_053239424.1, WP_084798225.1, WP_026783926.1, WP_026783928.1, WP_026783929.1, WP_084798484.1, WP_012561408.1, WP_053239844.1, WP_084798281.1, WP_053239734.1, WP_026781975.1, WP_026784959.1, WP_053240136.1, WP_036790191.1, WP_084798635.1, WP_026783631.1, WP_026783632.1, WP_036790755.1, WP_026784568.1, WP_026781965.1, WP_026784478.1, WP_026784480.1, WP_026782143.1, WP_026783333.1, WP_026784977.1, WP_026784263.1, WP_026784643.1, WP_084798535.1, WP_026783542.1, WP_026782288.1, WP_084798313.1, WP_026784545.1, WP_026784547.1, WP_026784548.1, WP_084798583.1, WP_026781842.1, WP_026782840.1, WP_026782936.1, WP_026783323.1, WP_026782153.1, WP_084798626.1, WP_012561357.1, WP_026783614.1, WP_026783615.1, WP_026782935.1, WP_026784948.1, WP_026784013.1, WP_053239533.1, WP_026782480.1, WP_053239948.1, WP_053239452.1, WP_026785128.1, WP_026785125.1, WP_026785126.1, WP_026785127.1, WP_036791316.1, WP_026784427.1, WP_026784429.1, WP_036792280.1, WP_036792307.1, WP_026781826.1, WP_026783567.1, WP_026783902.1, WP_026784769.1, WP_026784167.1, WP_026784169.1, WP_026784170.1, WP_053239923.1, WP_026785108.1, WP_026784513.1, WP_026784520.1, WP_026784521.1, WP_026784522.1, WP_026781840.1, WP_026782296.1, WP_026782297.1, WP_026782298.1, WP_026782300.1, WP_053239523.1, WP_026782312.1, WP_026782313.1, WP_026782314.1

Subsystem: Transport